Ubiquinone biosynthesis in Yersinia pestis CO92

Genome GCF_000009065.1 (Gammaproteobacteria); 7 of 9 orthologous groups present.

- UbiC, Chorismate lyase (COG3161; EC 4.1.3.40): YPO_RS02565 (WP_002209087.1, 174 aa)
  chorismate = 4-hydroxybenzoate + pyruvate
- UbiA, 4-hydroxybenzoate polyprenyltransferase (COG0382; EC 2.5.1.39): YPO_RS02570 (WP_002209088.1, 288 aa)
  an all-trans-polyprenyl diphosphate + 4-hydroxybenzoate = a 4-hydroxy-3-(all-trans-polyprenyl)benzoate + diphosphate
- UbiD, 3-polyprenyl-4-hydroxybenzoate decarboxylase catalytic subunit (COG0043; EC 4.1.1.98): YPO_RS19925 (WP_002215917.1, 498 aa)
  a 4-hydroxy-3-(all-trans-polyprenyl)benzoate + H(+) = a 2-(all-trans-polyprenyl)phenol + CO2
- UbiX, 3-polyprenyl-4-hydroxybenzoate decarboxylase partner subunit (COG0163; EC 2.5.1.129): YPO_RS14860 (WP_002209734.1, 190 aa)
  dimethylallyl phosphate + FMNH2 = prenylated FMNH2 + phosphate
- UbiH, 2-polyprenyl-6-methoxyphenol hydroxylase (COG0654; EC 1.14.13.240): YPO_RS05475 (WP_002209950.1, 406 aa), YPO_RS05480 (WP_002209951.1, 392 aa), YPO_RS14065 (WP_002210347.1, 393 aa)
  a 2-(all-trans-polyprenyl)phenol + NADPH + O2 + H(+) = a 3-(all-trans-polyprenyl)benzene-1,2-diol + NADP(+) + H2O
- AarF, Probable protein kinase of UbiI (COG0661): YPO_RS19975 (WP_002211535.1, 543 aa)
- UbiG, 2-polyprenyl-6-hydroxyphenol methylase (COG2227; EC 2.1.1.222): YPO_RS04835 (WP_002211388.1, 1939 aa), YPO_RS07080 (WP_002210820.1, 242 aa), YPO_RS10740 (WP_002212046.1, 295 aa)
  a 3-(all-trans-polyprenyl)benzene-1,2-diol + S-adenosyl-L-methionine = a 2-methoxy-6-(all-trans-polyprenyl)phenol + S-adenosyl-L-homocysteine + H(+)
Not found in this genome: COQ7 (COG2941), COQ4 (COG5031)
